One subsystem of 228230.4 (emmamglass/ProbioticsAndWomensHealth), a genome-scale metabolic model of Mycolicibacterium canariasense: 4 reactions and 2 genes.
The model file names no subsystems; reactions are grouped by the subsystem or pathway that their identifiers have in BiGG, VMH, KEGG or MetaCyc, so a group may be only a fragment of its pathway.
Identifiers like mgro:FZ046_16305 are KEGG genes, often of other species, which seem to stand in for this genome's matching genes.

1. Primary-Amine Oxidase, EC 1.4.3.21
   N-Methylputrescine + O2 => 1-Methylpyrrolinium + NH3 + H2O2  (cytosol)
   Genes: mgro:FZ046_16305

2. Primary-Amine Oxidase, EC 1.4.3.21
   Cadaverine + H2O + O2 => 5-Aminopentanal + NH3 + H2O2  (cytosol)
   Genes: mgro:FZ046_16305

3. (S)-2-Amino-6-Oxohexanoate Hydro-Lyase (Spontaneous), EC 1.4.1.18
   delta1-Piperideine-6-L-carboxylate + H2O + H+ <=> 2-Aminoadipate 6-semialdehyde  (cytosol)
   Genes: aori:SD37_26225

4. L-Lysine:NAD+ 6-oxidoreductase (deaminating), EC 1.4.1.18
   H2O + NAD + L-Lysine <=> Allysine + NADH + NH3 + H+  (cytosol)
   Genes: aori:SD37_26225

Subsystem: Tropane, piperidine and pyridine alkaloid biosynthesis